AMY1
Organism: Arabidopsis thaliana
Protein name: Alpha-amylase 1

Receptors in cell-cell communication lists:
TRE1 (Trehalase): listed by PlantPhoneDB; from STRING